Abscisic acid biosynthesis

Organism: Oryza punctata
Source: Plant Reactome R-OPU-1119374; GO: abscisic acid biosynthetic process (GO:0009688)

Inferred computationally, by protein orthology, from the curated rice pathway; names of forms and residue numbers follow that pathway's proteins.

Parent pathway: ABA biosynthesis and mediated signaling; Abscisic acid homeostasis

Steps in order:

1. 9-cis-epoxycarotenoid dioxygenase
9'-cis-neoxanthin [plastid] + O2 [plastid] -> C25-allenic-apo-aldehyde [plastid] + xanthoxin [cytosol]
Enzyme or catalyst: 9-cis-epoxycarotenoid dioxygenase [plastid], 9-cis-epoxycarotenoid dioxygenase activity (EC 1.13.11.51)
Where:
  C25-allenic-apo-aldehyde = (3S,5R,6R)-3,5-dihydroxy-6,7-didehydro-5,6-dihydro-12'-apo-beta-caroten-12'-al
  xanthoxin = 2-cis,4-trans-xanthoxin
  9-cis-epoxycarotenoid dioxygenase = any of OPUNC03G25060, OPUNC07G03400, OPUNC12G17150
Next: step 2

2. Xanthoxin dehydrogenase
NAD+ + xanthoxin -> H+ + NADH + abscisic aldehyde
Compartment: cytosol
Enzyme or catalyst: OPUNC03G35560, oxidoreductase activity (EC 1)
Next: step 3

3. Abscisic-aldehyde oxidase
H2O + O2 + abscisic aldehyde -> ABA + H2O2
Compartment: cytosol
Enzyme or catalyst: abscisic aldehyde oxidase, aldehyde oxidase activity (EC 1.2.3.1)
Where:
  ABA = (+)-abscisate
  abscisic aldehyde oxidase = any of OPUNC03G33900, OPUNC07G09440

Members (6): OPUNC03G25060, OPUNC03G33900, OPUNC03G35560, OPUNC07G03400, OPUNC07G09440, OPUNC12G17150